Organism: Oryza sativa aus subgroup

Inferred computationally, by protein orthology, from the curated rice pathway; names of forms and residue numbers follow that pathway's proteins.

Steps:

1. Aspartate aminotransferase
Equation: L-Asp + 2OG -> L-Glu + OA
Compartment: cytosol
Where:
  L-Asp = L-aspartate(1-)
  2OG = 2-oxoglutarate(2-)
  L-Glu = L-glutamate(1-)
  OA = oxaloacetate(2-)

These steps make up the pathway: Asparagine degradation I
Plant Reactome R-OKA-1119393; GO: obsolete L-asparagine catabolic process via L-aspartate (GO:0033345)

Part of: Amino acid catabolism